MapMan bin: RNA biosynthesis > transcriptional regulation > transcriptional co-activator (BET/GTE)
Species: Vanilla planifolia
Database: MapMan bin assignment (PLAZA 5.0)
Identifier: 15.5.52
Parent bin: RNA biosynthesis > transcriptional regulation

Genes assigned to this bin (12):
- HPP92_002699
- HPP92_002843
- HPP92_004724
- HPP92_009219
- HPP92_009220
- HPP92_009288
- HPP92_009289
- HPP92_011728
- HPP92_012789
- HPP92_023248
- HPP92_023318
- HPP92_024141
